# Biosynthesis of enediyne antibiotics - Streptomyces glaucescens
KEGG pathway sgu01059
Organism: Streptomyces glaucescens (Prokaryotes > Bacteria > Actinomycetota > Streptomyces)
Projected from a reference pathway through KEGG orthologs, so not all of it need apply to this organism.
Class: Metabolism > Metabolism of terpenoids and polyketides

Reactions:
* 2-Hydroxy-5-methyl-1-naphthoate => 2,7-Dihydroxy-5-methyl-1-naphthoate. 2-Hydroxy-5-methyl-1-naphthoate + 2 Reduced ferredoxin + 2 H+ + Oxygen <=> 2,7-Dihydroxy-5-methyl-1-naphthoate + 2 Oxidized ferredoxin + H2O (R10796, EC 1.14.15.31). Catalysed by 2-hydroxy-5-methyl-1-naphthoate 7-hydroxylase: SGLAU_31595, cyp17 (SGLAU_25545).
* D-Mannose 1-phosphate <=> NDP-D-mannose (R11429). Catalysed by NDP-mannose synthase: SGLAU_01470.
* NDP-D-mannose <=> NDP-4-oxo-6-deoxy-D-mannose (R11430). Catalysed by NDP-hexose 4,6-dehydratase: SGLAU_01465.
* NDP-2-amino-4-oxo-2,6-dideoxy-D-galactose <=> NDP-2-amino-2,6-dideoxy-D-galactose (R11433). Catalysed by NDP-hexose 4-ketoreductase: SGLAU_22205, SGLAU_01475.

Other genes on the map:
* SGLAU_30935: Putative epoxide hydrolase [K21159]
* SGLAU_02745: putative epoxide hydrolase, melanin type secondary metabolite synthesis protein [K21159]
